# Cell cycle organisation > mitosis and meiosis > meiotic recombination > DNA strand exchange > recombinase (DMC1)

Organism: Arabidopsis thaliana
Source: MapMan bin assignment (PLAZA 5.0)

Genes assigned to this bin (1):
- DMC1 (DNA repair (Rad51) family protein)

Identifier: 13.3.5.4.1
Parent bin: Cell cycle organisation > mitosis and meiosis > meiotic recombination > DNA strand exchange
